Autophagy - other - Suncus etruscus (white-toothed pygmy shrew)
KEGG pathway setr04136
Organism: Suncus etruscus (white-toothed pygmy shrew) (Eukaryotes > Animals > Mammals > Eulipotyphla)
Genes are placed on KEGG's reference pathway by orthology. The organism may not use every step.
Class: Cellular Processes > Transport and catabolism

Interactions and regulation (reference wiring, genes placed by orthology)
* Key: -> activation, -| inhibition, => induced expression, =| repressed expression, --- binding, -+- dissociation, ..> indirect effect, -/- lost interaction, ... state change.
* RPTOR --- MTOR
* MTOR --- MLST8
* the complex of RPTOR + MTOR + MLST8 -| the complex of ULK2 + ATG13 + ATG101 (phosphorylation)
* the complex of RPTOR + MTOR + MLST8 -> IGBP1
* IGBP1 -> PPP2CB/PPP2CA
* PPP2CB/PPP2CA -| the complex of ULK2 + ATG13 + ATG101 (dephosphorylation)
* ULK2 -> ATG13
* ATG13 --- ATG101
* 126001931 [PIK3C3]/126004512 [PIK3C3] -> 1-Phosphatidyl-D-myo-inositol (phosphorylation)
* ATG10 -> ATG12
* ATG5 --- ATG12
* ATG16L1 --- the complex of ATG12 + ATG5
* the complex of ATG16L1 + ATG12 + ATG5 -> GABARAP group (GABARAP, GABARAPL1, GABARAPL2, EMCN) (indirect effect)
* the complex of ATG16L1 + ATG12 + ATG5 -> ATG3
* ATG3 -> GABARAP group
* ATG4A group (ATG4A, ATG4B, ATG4C, ATG4D) -> GABARAP group
* ATG4A group -| the complex of GABARAP group + Phosphatidylethanolamine
* ATG7 -> ATG12; GABARAP group

Genes
* 126001931: phosphatidylinositol 3-kinase catalytic subunit type 3 [K00914; EC 2.7.1.137]
* 126004512: LOW QUALITY PROTEIN: phosphatidylinositol 3-kinase catalytic subunit type 3-like [K00914; EC 2.7.1.137]
* PPP2CB (126006854): serine/threonine-protein phosphatase 2A catalytic subunit beta isoform [K04382; EC 3.1.3.16]
* PPP2CA (126027762): serine/threonine-protein phosphatase 2A catalytic subunit alpha isoform [K04382; EC 3.1.3.16]
* MTOR (126011494): serine/threonine-protein kinase mTOR [K07203; EC 2.7.11.1]
* RPTOR (126012995): regulatory-associated protein of mTOR isoform X1 [K07204]
* MLST8 (126001217): target of rapamycin complex subunit LST8 [K08266]
* ULK2 (126013657): LOW QUALITY PROTEIN: serine/threonine-protein kinase ULK2 [K08269; EC 2.7.11.1]
* ATG13 (126017643): autophagy-related protein 13 isoform X1 [K08331]
* PIK3R4 (125998220): phosphoinositide 3-kinase regulatory subunit 4 isoform X1 [K08333; EC 2.7.11.1]
* BECN2 (126014252): LOW QUALITY PROTEIN: beclin-2 [K08334]
* BECN1 (126017825): beclin-1 [K08334]
* ATG12 (126006116): ubiquitin-like protein ATG12 isoform X1 [K08336]
* ATG7 (125998043): ubiquitin-like modifier-activating enzyme ATG7 [K08337]
* ATG5 (126005900): autophagy protein 5 isoform X1 [K08339]
* GABARAP (125998017): gamma-aminobutyric acid receptor-associated protein [K08341]
* GABARAPL1 (126022272): gamma-aminobutyric acid receptor-associated protein-like 1 [K08341]
* GABARAPL2 (126027464): gamma-aminobutyric acid receptor-associated protein-like 2 [K08341]
* EMCN (126027540): LOW QUALITY PROTEIN: endomucin [K08341]
* ATG4A (125999522): cysteine protease ATG4A [K08342; EC 3.4.22.-]
* ATG4B (126009103): cysteine protease ATG4B [K08342; EC 3.4.22.-]
* ATG4C (126010811): cysteine protease ATG4C [K08342; EC 3.4.22.-]
* ATG4D (126030272): cysteine protease ATG4D [K08342; EC 3.4.22.-]
* ATG3 (126026079): ubiquitin-like-conjugating enzyme ATG3 [K08343]
* IGBP1 (125999237): immunoglobulin-binding protein 1 [K17606]
* ATG10 (125998272): LOW QUALITY PROTEIN: ubiquitin-like-conjugating enzyme ATG10 [K17888]
* ATG16L1 (126002073): autophagy-related protein 16-1 isoform X1 [K17890]
* ATG2B (126003629): autophagy-related protein 2 homolog B [K17906]
* ATG2A (126018878): autophagy-related protein 2 homolog A [K17906]
* ATG9A (126000862): autophagy-related protein 9A [K17907]
* ATG9B (126008571): autophagy-related protein 9B [K17907]
* 126004417: LOW QUALITY PROTEIN: WD repeat domain phosphoinositide-interacting protein 2-like [K17908]
* WIPI1 (126017843): WD repeat domain phosphoinositide-interacting protein 1 [K17908]
* WIPI2 (126030434): WD repeat domain phosphoinositide-interacting protein 2 isoform X1 [K17908]
* ATG101 (126022633): autophagy-related protein 101 [K19730]
